# RNA biosynthesis > RNA polymerase II-dependent transcription > transcription co-activation > TFIId complex > component TAF7

Organism: Daucus carota
Source: MapMan bin assignment (PLAZA 5.0)

Genes assigned to this bin (1):
- DCAR_009024

Identifier: 15.3.4.2.5
Parent bin: RNA biosynthesis > RNA polymerase II-dependent transcription > transcription co-activation > TFIId complex
